MapMan bin: RNA processing > messenger ribonucleoparticle (mRNP) export > TREX-2 mRNP trafficking complex > component DSS1/Sem1
Species: Spirodela polyrhiza
Database: MapMan bin assignment (PLAZA 5.0)
Identifier: 16.10.2.4
Parent bin: RNA processing > messenger ribonucleoparticle (mRNP) export > TREX-2 mRNP trafficking complex

Genes assigned to this bin (1):
- Spipo8G0007400
